Predicted complex BCORL1-MORC4-RYBP-YAF2
Organism: Homo sapiens
Complex Portal accession: CPX-21208

Components:
- BCORL1 (BCL-6 corepressor-like protein 1, UniProt Q5H9F3)
- YAF2 (YY1-associated factor 2, UniProt Q8IY57)
- RYBP (RING1 and YY1-binding protein, UniProt Q8N488)
- MORC4 (MORC family CW-type zinc finger protein 4, UniProt Q8TE76)

hu.MAP: huMAP3_01807.1
Evidence: machine learning method evidence used in automatic assertion (ECO:0008004)